Ubiquinone biosynthesis in Amphritea atlantica JCM 14776

Genome GCF_024347255.1 (Gammaproteobacteria); 7 of 9 orthologous groups present.

- UbiC, Chorismate lyase (COG3161; EC 4.1.3.40): OCU43_RS21885 (WP_245756490.1, 180 aa)
- UbiA, 4-hydroxybenzoate polyprenyltransferase (COG0382; EC 2.5.1.39): OCU43_RS21890 (WP_091354048.1, 296 aa)
- UbiD, 3-polyprenyl-4-hydroxybenzoate decarboxylase catalytic subunit (COG0043; EC 4.1.1.98): OCU43_RS01380 (WP_091354832.1, 493 aa)
- UbiX, 3-polyprenyl-4-hydroxybenzoate decarboxylase partner subunit (COG0163; EC 2.5.1.129): OCU43_RS04370 (WP_175483557.1, 208 aa)
- UbiH, 2-polyprenyl-6-methoxyphenol hydroxylase (COG0654; EC 1.14.13.240): OCU43_RS01815 (WP_091355032.1, 641 aa), OCU43_RS10335 (WP_091358442.1, 371 aa), OCU43_RS10745 (WP_091359109.1, 407 aa), OCU43_RS14920 (WP_091356581.1, 642 aa), OCU43_RS17095 (WP_091359259.1, 535 aa), OCU43_RS17465 (WP_217647426.1, 401 aa), OCU43_RS19945 (WP_091361699.1, 401 aa), OCU43_RS21000 (WP_091360448.1, 419 aa), OCU43_RS21005 (WP_091360446.1, 424 aa)
- AarF, Probable protein kinase of UbiI (COG0661): OCU43_RS21790 (WP_091353992.1, 545 aa)
- UbiG, 2-polyprenyl-6-hydroxyphenol methylase (COG2227; EC 2.1.1.222): OCU43_RS04575 (WP_091359811.1, 241 aa), OCU43_RS09430 (WP_091357997.1, 227 aa), OCU43_RS11425 (WP_091358811.1, 184 aa)
Not found in this genome: COQ7 (COG2941), COQ4 (COG5031)
